C5-Branched dibasic acid metabolism - Saccharomyces cerevisiae (budding yeast)
KEGG pathway sce00660
Organism: Saccharomyces cerevisiae (budding yeast) (Eukaryotes > Fungi > Ascomycetes > Saccharomycetes)
Class: Metabolism > Carbohydrate metabolism

## Reactions
  D-erythro-3-Methylmalate <=> 2-Oxobutanoate. 2-Oxobutanoate + CO2 + NADH + H+ <=> D-erythro-3-Methylmalate + NAD+ (R00994, EC 1.1.1.85). Catalysed by 3-isopropylmalate dehydrogenase: LEU2 (YCL018W).
  Pyruvate => (S)-2-Acetolactate. (S)-2-Acetolactate + CO2 <=> 2 Pyruvate (R00226, EC 2.2.1.6). Catalysed by acetolactate synthase I/II/III large subunit: ILV2 (YMR108W); acetolactate synthase I/III small subunit: ILV6 (YCL009C).

## Compounds on the reference map, across all species
Pyruvate; Acetyl-CoA; L-Glutamate; 2-Oxoglutarate; Acetate; Glyoxylate; Propanoyl-CoA; 2-Oxobutanoate; cis-Aconitate; Itaconate; Itaconyl-CoA; 4-Methylene-L-glutamate; (R)-Acetoin; (3S)-Citramalyl-CoA; 4-Methylene-L-glutamine; Mesaconate; 2-Methylmaleate; trans-Aconitate; (R)-2-Methylmalate; (S)-2-Methylmalate; 2-Hydroxyglutarate; Propanoyl phosphate; L-threo-3-Methylaspartate; (S)-2-Acetolactate; L-erythro-3-Methylmalyl-CoA; 2-Methylfumaryl-CoA; L-threo-3-Methylmalate; Methyloxaloacetate; D-threo-3-Methylmalate; D-erythro-3-Methylmalate; Parapyruvate; 4-Hydroxy-4-methylglutamate; 4-Methylene-2-oxoglutarate; 4-Methyl-L-glutamate; 2-Hydroxyparaconate

## Related pathways
  Glycolysis / Gluconeogenesis; Citrate cycle (TCA cycle); Alanine, aspartate and glutamate metabolism; Valine, leucine and isoleucine biosynthesis; Pyruvate metabolism; Propanoate metabolism; Nicotinate and nicotinamide metabolism
